A KEGG organism pathway
Organism: Pseudomonas kielensis (Prokaryotes > Bacteria > other Gammaproteobacteria > Pseudomonas)
Derived from the reference map by orthology, which does not show that the pathway is active here.

Genes:
- fliE (Q1W70_02940): flagellar hook-basal body complex protein FliE [K02408]
- fliF (Q1W70_02935): flagellar basal-body MS-ring/collar protein FliF [K02409]
- fliG (Q1W70_02930): flagellar motor switch protein FliG [K02410]
- fliH (Q1W70_02925): flagellar assembly protein FliH [K02411]
- fliI (Q1W70_02920): flagellar protein export ATPase FliI [K02412; EC 7.4.2.8]
- fliJ (Q1W70_02915): flagellar export protein FliJ [K02413]
- Q1W70_02895: flagellar hook-length control protein FliK [K02414]
- fliL (Q1W70_02890): flagellar basal body-associated protein FliL [K02415]
- Q1W70_11350: flagellar basal body-associated protein FliL [K02415]
- fliM (Q1W70_02885): flagellar motor switch protein FliM [K02416]
- fliN (Q1W70_02880): flagellar motor switch protein FliN [K02417]
- fliO (Q1W70_02875): flagellar biosynthetic protein FliO [K02418]
- fliP (Q1W70_02870): flagellar type III secretion system pore protein FliP [K02419]
- fliQ (Q1W70_02865): flagellar biosynthesis protein FliQ [K02420]
- fliR (Q1W70_02860): flagellar biosynthetic protein FliR [K02421]
- flhA (Q1W70_02840): flagellar biosynthesis protein FlhA [K02400]
- flhB (Q1W70_02855): flagellar biosynthesis protein FlhB [K02401]
- flgA (Q1W70_03700): flagellar basal body P-ring formation chaperone FlgA [K02386]
- flgB (Q1W70_03685): flagellar basal body rod protein FlgB [K02387]
- flgC (Q1W70_03680): flagellar basal body rod protein FlgC [K02388]
- flgD (Q1W70_03675): flagellar hook assembly protein FlgD [K02389]
- flgE (Q1W70_03670): flagellar hook protein FlgE [K02390]
- Q1W70_03020: flagellar basal body rod protein FlgF [K02391]
- flgG (Q1W70_03015): flagellar basal-body rod protein FlgG [K02392]
- flgH (Q1W70_03010): flagellar basal body L-ring protein FlgH [K02393]
- Q1W70_03005: flagellar basal body P-ring protein FlgI [K02394]
- flgJ (Q1W70_03000): flagellar assembly peptidoglycan hydrolase FlgJ [K02395]
- flgK (Q1W70_02995): flagellar hook-associated protein FlgK [K02396]
- Q1W70_02990: flagellar hook-associated protein 3 [K02397]
- Q1W70_15945: OmpA family protein [K21218]
- Q1W70_02980: flagellin [K02406]
- fliD (Q1W70_02970): flagellar filament capping protein FliD [K02407]
- fliS (Q1W70_02965): flagellar export chaperone FliS [K02422]
- Q1W70_02960: flagellar protein FliT [K02423]
- Q1W70_02800: flagellar motor protein [K02556]
- motA (Q1W70_07715): flagellar motor stator protein MotA [K02556]
- motD (Q1W70_02795): flagellar motor protein MotD [K02557]
- motB (Q1W70_07710): flagellar motor protein MotB [K02557]
- flgM (Q1W70_03705): flagellar biosynthesis anti-sigma factor FlgM [K02398]
- Q1W70_03710: flagellar protein FlgN [K02399]
- tcyJ (Q1W70_09055): cystine ABC transporter substrate-binding protein [K02424]
- Q1W70_11620: transporter substrate-binding domain-containing protein [K02424]
- rpoD (Q1W70_12770): RNA polymerase sigma factor RpoD [K03086]
- Q1W70_02955: sigma-54 dependent transcriptional regulator [K10941]
- Q1W70_05940: RNA polymerase factor sigma-54 [K03092]
- Q1W70_02945: sigma-54 dependent transcriptional regulator [K10943]
- fliA (Q1W70_02825): RNA polymerase sigma factor FliA [K02405]

The pathway described above: Flagellar assembly - Pseudomonas kielensis
KEGG pathway pkj02040
Class: Cellular Processes > Cell motility

Related pathways:
- Bacterial chemotaxis; Bacterial secretion system
